Organism: Klebsiella michiganensis KCTC 1686. Proteins placed by automatic annotation (unreviewed entries).

Sub-pathway: prephenate from chorismate
Step 1 of 1: chorismate mutase (EC 5.4.99.5). Genes: KOX_18655 (A0A0H3HAP6)
  chorismate = prephenate [RHEA:13897]
Step 1 of 1: chorismate mutase (EC 5.4.99.5); prephenate dehydrogenase (EC 1.3.1.12). Genes: tyrA (KOX_00040, A0A0H3GX31)
  chorismate = prephenate [RHEA:13897]
  prephenate + NAD(+) = 3-(4-hydroxyphenyl)pyruvate + CO2 + NADH [RHEA:13869]
Step 1 of 1: chorismate mutase (EC 5.4.99.5); prephenate dehydratase (EC 4.2.1.51). Genes: pheA (KOX_00030, A0A0H3GZU0)
  chorismate = prephenate [RHEA:13897]
  prephenate + H(+) = 3-phenylpyruvate + CO2 + H2O [RHEA:21648]

Not placed at a step:
Other members. Genes: KOX_16850 (A0A0H3HC54)

Pathway: prephenate biosynthesis (metabolic intermediate biosynthesis) in Klebsiella michiganensis KCTC 1686.
